Organism: Fictibacillus macauensis ZFHKF-1. Proteins placed by automatic annotation (unreviewed entries).

Sub-pathway: acetyl-CoA from acetate
Step 1 of 2: acetate kinase (EC 2.7.2.1). Genes: ackA (A374_09488, I8AJ13)
  acetate + ATP = acetyl phosphate + ADP [RHEA:11352]

Pathway: acetyl-CoA biosynthesis (metabolic intermediate biosynthesis) in Fictibacillus macauensis ZFHKF-1.
